Phosphatidylethanolamine biosynthesis in Pseudoduganella violacea

Class: Phospholipid metabolism. Proteins placed by automatic annotation (unreviewed entries).

Sub-pathway: phosphatidylethanolamine from CDP-diacylglycerol
Step 2 of 2: phosphatidylserine decarboxylase (EC 4.1.1.65). Genes: psd (FHS03_001168, A0A7W5B7V1)
  a 1,2-diacyl-sn-glycero-3-phospho-L-serine + H(+) = a 1,2-diacyl-sn-glycero-3-phosphoethanolamine + CO2 [RHEA:20828]
